Organism: Methylosinus trichosporium OB3b, genome GCF_002752655.1 (Alphaproteobacteria); 4 of 10 orthologous groups of one pathway present.

- AcoB, Pyruvate/2-oxoglutarate/acetoin dehydrogenase complex, dehydrogenase (E1) component, beta subunit (COG0022; EC 1.2.4.1): CQW49_RS01950 (WP_003612792.1, 463 aa), CQW49_RS06740 (WP_003611304.1, 327 aa)
- AceF, Pyruvate/2-oxoglutarate dehydrogenase complex, dihydrolipoamide acyltransferase (E2) component (COG0508; EC 2.3.1.12): CQW49_RS01945 (WP_003612794.1, 319 aa), CQW49_RS01950 (WP_003612792.1, 463 aa), CQW49_RS06745 (WP_003611303.1, 369 aa), CQW49_RS16430 (WP_099831810.1, 419 aa), CQW49_RS23860 (WP_003614816.1, 251 aa)
- PorG, Pyruvate:ferredoxin oxidoreductase or related 2-oxoacid:ferredoxin oxidoreductase, gamma subunit (COG1014; EC 1.2.7.1): CQW49_RS01825 (WP_003615708.1, 1169 aa)
- AcoA, TPP-dependent pyruvate or acetoin dehydrogenase subunit alpha (COG1071; EC 1.2.4.1): CQW49_RS01955 (WP_003612789.1, 346 aa), CQW49_RS06735 (WP_024749921.1, 361 aa)
Not found in this genome: PorA (COG0674), PorB (COG1013), PorD (COG1144), PflD (COG1882), AceE (COG2609), PDC1 (COG3961)

Pathway or system: Pyruvate oxidation.
